FAD biosynthesis in Candidatus Venteria ishoeyi

Class: Cofactor biosynthesis. Proteins placed by automatic annotation (unreviewed entries).

Sub-pathway: FAD from FMN
Step 1 of 1: FAD synthase (EC 2.7.7.2); riboflavin kinase (EC 2.7.1.26). Genes: ribF (MBHS_01940, A0A1H6FAQ0)
  FMN + ATP + H(+) = FAD + diphosphate [RHEA:17237]
  riboflavin + ATP = FMN + ADP + H(+) [RHEA:14357]
